Dimethylallyl diphosphate biosynthesis in Sphingomonas trueperi

Class: Isoprenoid biosynthesis. Proteins placed by automatic annotation (unreviewed entries).

Sub-pathway: dimethylallyl diphosphate from (2E)-4-hydroxy-3-methylbutenyl diphosphate
Step 1 of 1: 4-hydroxy-3-methylbut-2-enyl diphosphate reductase (EC 1.17.7.4). Genes: ispH (GGR89_000893, A0A7X5XWD5)
  isopentenyl diphosphate + 2 oxidized [2Fe-2S]-[ferredoxin] + H2O = (2E)-4-hydroxy-3-methylbut-2-enyl diphosphate + 2 reduced [2Fe-2S]-[ferredoxin] + 2 H(+) [RHEA:24488]
  dimethylallyl diphosphate + 2 oxidized [2Fe-2S]-[ferredoxin] + H2O = (2E)-4-hydroxy-3-methylbut-2-enyl diphosphate + 2 reduced [2Fe-2S]-[ferredoxin] + 2 H(+) [RHEA:24825]
